Organism: Ananas comosus
Source: MapMan bin assignment (PLAZA 5.0)

Genes assigned to this bin (3):
- Aco018284
- Aco026802
- Aco022301

MapMan bin: Solute transport > channels > fluoride anion export channel (FEX)
Identifier: 24.3.16
Parent bin: Solute transport > channels
